Isopentenyl diphosphate biosynthesis via DXP pathway in Mycobacterium heckeshornense

Class: Isoprenoid biosynthesis. Proteins placed by automatic annotation (unreviewed entries).

Sub-pathway: isopentenyl diphosphate from 1-deoxy-D-xylulose 5-phosphate
Step 1 of 6: 1-deoxy-D-xylulose-5-phosphate reductoisomerase (EC 1.1.1.267). Genes: dxr (MHEC_33540, A0A2G8BAA1)
  2-C-methyl-D-erythritol 4-phosphate + NADP(+) = 1-deoxy-D-xylulose 5-phosphate + NADPH + H(+) [RHEA:13717]
Step 2 of 6: 2-C-methyl-D-erythritol 4-phosphate cytidylyltransferase (EC 2.7.7.60). Genes: ispD (MHEC_04230, A0A2G8BFE1)
  2-C-methyl-D-erythritol 4-phosphate + CTP + H(+) = 4-CDP-2-C-methyl-D-erythritol + diphosphate [RHEA:13429]
Step 3 of 6: 4-(cytidine 5'-diphospho)-2-C-methyl-D-erythritol kinase (EC 2.7.1.148). Genes: ispE (MHEC_10940, A0A2I3ELE5)
  4-CDP-2-C-methyl-D-erythritol + ATP = 4-CDP-2-C-methyl-D-erythritol 2-phosphate + ADP + H(+) [RHEA:18437]
Step 4 of 6: 2-C-methyl-D-erythritol 2,4-cyclodiphosphate synthase (EC 4.6.1.12). Genes: ispF (MHEC_04240, A0A2G8BF42)
  4-CDP-2-C-methyl-D-erythritol 2-phosphate = 2-C-methyl-D-erythritol 2,4-cyclic diphosphate + CMP [RHEA:23864]
Step 5 of 6: (E)-4-hydroxy-3-methylbut-2-enyl-diphosphate synthase (flavodoxin) (EC 1.17.7.3). Genes: ispG (MHEC_33520, A0A2G8BA36)
  (2E)-4-hydroxy-3-methylbut-2-enyl diphosphate + oxidized [flavodoxin] + H2O + 2 H(+) = 2-C-methyl-D-erythritol 2,4-cyclic diphosphate + reduced [flavodoxin] [RHEA:43604]
Step 6 of 6: 4-hydroxy-3-methylbut-2-enyl diphosphate reductase (EC 1.17.7.4). Genes: ispH1 (MHEC_11820, A0A2G8B9D1)
  isopentenyl diphosphate + 2 oxidized [2Fe-2S]-[ferredoxin] + H2O = (2E)-4-hydroxy-3-methylbut-2-enyl diphosphate + 2 reduced [2Fe-2S]-[ferredoxin] + 2 H(+) [RHEA:24488]
  dimethylallyl diphosphate + 2 oxidized [2Fe-2S]-[ferredoxin] + H2O = (2E)-4-hydroxy-3-methylbut-2-enyl diphosphate + 2 reduced [2Fe-2S]-[ferredoxin] + 2 H(+) [RHEA:24825]
